Pathway: Exopolysaccharide biosynthesis - Pistacia vera (pistachio)
KEGG pathway pvy00543
Organism: Pistacia vera (pistachio) (Eukaryotes > Plants > Eudicots > Sumac family)
The steps and any description are KEGG's general ones. This genome's genes are matched to them by orthology.
Class: Metabolism > Glycan biosynthesis and metabolism

Extracellular polysaccharides or exopolysaccharides (EPS) are diverse macromolecules synthesized by microorganisms and secreted into the surrounding environment. Major parts of biofilms for bacterial communities are formed by exopolysaccharides, such as colonic acid, alginate, Psl polysaccharide, poly-N-acetyl-glucosamine and vibrio polysaccharide. Other examples of EPSs include amylovoran and stewartan in plant-pathogenic bacteria, as well as industrially used xanthan.

## Genes
116110291: serine acetyltransferase 5 [K00640; EC 2.3.1.30]
116117054: serine acetyltransferase 1, chloroplastic-like [K00640; EC 2.3.1.30]
116123393: serine acetyltransferase 1, chloroplastic-like [K00640; EC 2.3.1.30]
116131966: serine acetyltransferase 1, chloroplastic-like [K00640; EC 2.3.1.30]
116134482: serine acetyltransferase 2-like [K00640; EC 2.3.1.30]
